Organism: Coffea canephora
Source: MapMan bin assignment (PLAZA 5.0)

Genes assigned to this bin (1):
- Cc10_g14090

MapMan bin: External stimuli response > gravity > sensing and signalling > regulatory protein factor (RLD)
Identifier: 26.3.1.3
Parent bin: External stimuli response > gravity > sensing and signalling
